One subsystem of AGORA2 Fusicatenibacter saccharivorans ERR1022400, a genome-scale metabolic model of Fusicatenibacter saccharivorans ERR1022400, version 2.01: 4 reactions and 4 genes.

1. Oxaloacetate Decarboxylase, EC 1.1.1.38, 1.1.1.40, 4.1.1.-, 4.1.1.3
   proton + Oxaloacetate → Carbon dioxide + Pyruvate  (cytosol)
   Genes: ERR1022400.contigs.RAST.CDS.2848 or ERR1022400.contigs.RAST.CDS.2849

2. ATP:(R)-Glycerate 3-Phosphotransferase Ec:2.7.1.31
   ATP + D-glycerate → 3-Phospho-D-glycerate + ADP + proton  (cytosol)
   Genes: ERR1022400.contigs.RAST.CDS.220

3. Isocitrate:NADP+ Oxidoreductase (Decarboxylating) Ec:1.1.1.42
   Isocitrate + Nicotinamide adenine dinucleotide phosphate ⇌ oxalatosuccinate(3-) + proton + Nicotinamide adenine dinucleotide phosphate - reduced  (cytosol)
   Genes: ERR1022400.contigs.RAST.CDS.1959

4. Oxalosuccinate:NADP+ Oxidoreductase (Decarboxylating) Ec:1.1.1.42
   oxalatosuccinate(3-) + proton → 2-Oxoglutarate + Carbon dioxide  (cytosol)
   Genes: ERR1022400.contigs.RAST.CDS.1959

Genes: ERR1022400.contigs.RAST.CDS.2848, ERR1022400.contigs.RAST.CDS.2849, ERR1022400.contigs.RAST.CDS.1959, ERR1022400.contigs.RAST.CDS.220

Subsystem: Unassigned